A KEGG organism pathway
Organism: Thermoleptolyngbya oregonensis (Prokaryotes > Bacteria > Cyanobacteriota > Thermoleptolyngbya)
Projected from a reference pathway through KEGG orthologs, so not all of it need apply to this organism.

Reaction sequence 1
1) L-Glutamate => L-Glutamyl-tRNA(Glu). tRNA(Glu) + L-Glutamate + ATP <=> L-Glutamyl-tRNA(Glu) + Diphosphate + AMP (R05578, EC 6.1.1.17). Catalysed by glutamyl-tRNA synthetase: HNI00_05945, HNI00_14310.
2) L-Glutamyl-tRNA(Glu) => (S)-4-Amino-5-oxopentanoate. L-Glutamyl-tRNA(Glu) + NADPH + H+ <=> (S)-4-Amino-5-oxopentanoate + tRNA(Glu) + NADP+ (R04109, EC 1.2.1.70). Catalysed by glutamyl-tRNA reductase: HNI00_06955.
3) (S)-4-Amino-5-oxopentanoate => 5-Aminolevulinate. 5-Aminolevulinate <=> (S)-4-Amino-5-oxopentanoate (R02272, EC 5.4.3.8). Catalysed by glutamate-1-semialdehyde 2,1-aminomutase: hemL (HNI00_12550).
4) 5-Aminolevulinate => Porphobilinogen. 2 5-Aminolevulinate <=> Porphobilinogen + 2 H2O (R00036, EC 4.2.1.24). Catalysed by porphobilinogen synthase: hemB (HNI00_17450).
5) Porphobilinogen => Hydroxymethylbilane. 4 Porphobilinogen + H2O <=> Hydroxymethylbilane + 4 Ammonia (R00084, EC 2.5.1.61). Catalysed by hydroxymethylbilane synthase: hemC (HNI00_14640).
6) Hydroxymethylbilane => Uroporphyrinogen III. Hydroxymethylbilane <=> Uroporphyrinogen III + H2O (R03165, EC 4.2.1.75). Catalysed by uroporphyrinogen III methyltransferase / synthase: cobA (HNI00_12720).
7) Uroporphyrinogen III => Coproporphyrinogen III. Uroporphyrinogen III <=> Coproporphyrinogen III + 4 CO2 (R03197, EC 4.1.1.37). Catalysed by uroporphyrinogen decarboxylase: HNI00_17085.
8) Coproporphyrinogen III => Protoporphyrinogen IX. Coproporphyrinogen III + Oxygen <=> Protoporphyrinogen IX + 2 CO2 + 2 H2O (R03220, EC 1.3.3.3). Catalysed by coproporphyrinogen III oxidase: hemF (HNI00_00845).
9) Protoporphyrinogen IX => Protoporphyrin. Protoporphyrinogen IX + 3 Acceptor <=> Protoporphyrin + 3 Reduced acceptor (R12605, EC 1.3.99.-). Catalysed by protoporphyrinogen IX oxidase: hemJ (HNI00_10210).
10) Protoporphyrin => Heme. Protoporphyrin + Fe2+ <=> Heme + 2 H+ (R00310, EC 4.98.1.1). Catalysed by protoporphyrin/coproporphyrin ferrochelatase: HNI00_01225, HNI00_03710.

Reaction sequence 2 (genes listed for only part of it)
1) Uroporphyrinogen III => Precorrin 2. 2 S-Adenosyl-L-methionine + Uroporphyrinogen III <=> 2 S-Adenosyl-L-homocysteine + Precorrin 2 (R03194, EC 2.1.1.107). Catalysed by uroporphyrin-III C-methyltransferase: cobA (HNI00_01025); uroporphyrinogen III methyltransferase / synthase: cobA.
2) Precorrin 2 => Sirohydrochlorin. Reaction R03947. No gene is listed for this step.
3) Sirohydrochlorin => Cobalt-sirohydrochlorin. Sirohydrochlorin + Cobalt ion <=> Cobalt-sirohydrochlorin + 2 H+ (R05807, EC 4.99.1.3). Catalysed by sirohydrochlorin cobaltochelatase: HNI00_15175, HNI00_16990.
4) Cobalt-sirohydrochlorin => Cobalt-factor III. Cobalt-sirohydrochlorin + S-Adenosyl-L-methionine <=> Cobalt-factor III + S-Adenosyl-L-homocysteine (R05808, EC 2.1.1.151). Catalysed by precorrin-2/cobalt-factor-2 C20-methyltransferase: HNI00_18695.
5) Cobalt-factor III => Cobalt-precorrin 4. S-Adenosyl-L-methionine + Cobalt-factor III + Reduced acceptor <=> S-Adenosyl-L-homocysteine + Cobalt-precorrin 4 + Acceptor (R11580, EC 2.1.1.272). Catalysed by cobalt-precorrin 5A hydrolase / cobalt-factor III methyltransferase / precorrin-3B C17-methyltransferase: cobJ (HNI00_12300).
6) Cobalt-precorrin 4 => Cobalt-precorrin 5A. Cobalt-precorrin 4 + S-Adenosyl-L-methionine <=> Cobalt-precorrin 5A + S-Adenosyl-L-homocysteine (R05810, EC 2.1.1.271). Catalysed by precorrin-4/cobalt-precorrin-4 C11-methyltransferase: cobM (HNI00_13735).
7) Cobalt-precorrin 5A => Cobalt-precorrin 5B. Cobalt-precorrin 5A + H2O <=> Cobalt-precorrin 5B + Acetaldehyde (R07772, EC 3.7.1.12). Catalysed by cobalt-precorrin 5A hydrolase / cobalt-factor III methyltransferase / precorrin-3B C17-methyltransferase: cobJ.
8) Cobalt-precorrin 5B => Cobalt-precorrin 6. Cobalt-precorrin 5B + S-Adenosyl-L-methionine <=> Cobalt-precorrin 6 + S-Adenosyl-L-homocysteine (R07773, EC 2.1.1.195). Catalysed by cobalt-precorrin-5B (C1)-methyltransferase: HNI00_08585.
9) Cobalt-precorrin 6 => Cobalt-dihydro-precorrin 6. Cobalt-precorrin 6 + NADH + H+ <=> Cobalt-dihydro-precorrin 6 + NAD+ (R05812, EC 1.3.1.106). Catalysed by precorrin-6A/cobalt-precorrin-6A reductase: HNI00_20200.
10) Cobalt-dihydro-precorrin 6 => Cobalt-precorrin 7. Cobalt-dihydro-precorrin 6 + S-Adenosyl-L-methionine <=> Cobalt-precorrin 7 + S-Adenosyl-L-homocysteine + CO2 (R07774, EC 2.1.1.196). Catalysed by precorrin-6B C5,15-methyltransferase / cobalt-precorrin-6B C5,C15-methyltransferase: cbiE (HNI00_05800); cobalt-precorrin-6B (C15)-methyltransferase: cbiT (HNI00_12610).
11) Cobalt-precorrin 7 => Cobalt-precorrin 8. Cobalt-precorrin 7 + S-Adenosyl-L-methionine <=> Cobalt-precorrin 8 + S-Adenosyl-L-homocysteine (R07775, EC 2.1.1.289). Catalysed by precorrin-6B C5,15-methyltransferase / cobalt-precorrin-6B C5,C15-methyltransferase: cbiE.
12) Cobalt-precorrin 8 <=> Cobyrinate (R05814, EC 5.4.99.60). Catalysed by precorrin-8X/cobalt-precorrin-8 methylmutase: HNI00_00110, HNI00_09505.
13) Cobyrinate => Cob(II)yrinate a,c diamide. Cobyrinate + 2 L-Glutamine + 2 ATP + 2 H2O <=> Cob(II)yrinate a,c diamide + 2 L-Glutamate + 2 ADP + 2 Orthophosphate (R05815, EC 6.3.5.11). Catalysed by cobyrinic acid a,c-diamide synthase: HNI00_11085.

Reaction sequence 3 (genes listed for only part of it)
1) Uroporphyrinogen III => Precorrin 2. Reaction R03194 (cobA), as in step 1 of reaction sequence 2.
2) Precorrin 2 => Precorrin 3A. S-Adenosyl-L-methionine + Precorrin 2 <=> S-Adenosyl-L-homocysteine + Precorrin 3A + H+ (R03948, EC 2.1.1.130). Catalysed by precorrin-2/cobalt-factor-2 C20-methyltransferase: HNI00_18695.
3) Precorrin 3A => Precorrin 3B. Reaction R05217. No gene is listed for this step.
4) Precorrin 3B => Precorrin 4. S-Adenosyl-L-methionine + Precorrin 3B <=> S-Adenosyl-L-homocysteine + Precorrin 4 (R05180, EC 2.1.1.131). Catalysed by cobalt-precorrin 5A hydrolase / cobalt-factor III methyltransferase / precorrin-3B C17-methyltransferase: cobJ.
5) Precorrin 4 => Precorrin 5. S-Adenosyl-L-methionine + Precorrin 4 <=> S-Adenosyl-L-homocysteine + Precorrin 5 (R05181, EC 2.1.1.133). Catalysed by precorrin-4/cobalt-precorrin-4 C11-methyltransferase: cobM.
6) Precorrin 5 => Precorrin 6X. Reaction R05219. No gene is listed for this step.
7) Precorrin 6X => Precorrin 6Y. Precorrin 6Y + NADP+ <=> Precorrin 6X + NADPH + H+ (R05150, EC 1.3.1.54). Catalysed by precorrin-6A/cobalt-precorrin-6A reductase: HNI00_20200.
8) Precorrin 6Y => Precorrin 8X. 2 S-Adenosyl-L-methionine + Precorrin 6Y <=> 2 S-Adenosyl-L-homocysteine + Precorrin 8X + CO2 (R05149, EC 2.1.1.132). Catalysed by precorrin-6B C5,15-methyltransferase / cobalt-precorrin-6B C5,C15-methyltransferase: cbiE.
9) Precorrin 8X <=> Hydrogenobyrinate (R05177, EC 5.4.99.61). Catalysed by precorrin-8X/cobalt-precorrin-8 methylmutase: HNI00_00110, HNI00_09505.
10) Hydrogenobyrinate => Hydrogenobyrinate a,c diamide. Hydrogenobyrinate + 2 L-Glutamine + 2 ATP + 2 H2O <=> Hydrogenobyrinate a,c diamide + 2 Orthophosphate + 2 L-Glutamate + 2 ADP (R05224, EC 6.3.5.9). Catalysed by cobyrinic acid a,c-diamide synthase: HNI00_11085.
11) Hydrogenobyrinate a,c diamide => Cob(II)yrinate a,c diamide. Hydrogenobyrinate a,c diamide + Cobalt ion + ATP + H2O <=> Cob(II)yrinate a,c diamide + Orthophosphate + ADP + H+ (R05227, EC 6.6.1.2). Catalysed by cobaltochelatase CobN: cobN (HNI00_18275).

Reaction sequence 4 (genes listed for only part of it)
1) Cob(II)yrinate a,c diamide => Adenosyl cobyrinate a,c diamide. 2 ATP + 2 Cob(II)yrinate a,c diamide + [Reduced NADPH---hemoprotein reductase] <=> 2 Triphosphate + 2 Adenosyl cobyrinate a,c diamide + [Oxidized NADPH---hemoprotein reductase] (R12184, EC 2.5.1.17). Catalysed by cob(I)alamin adenosyltransferase: HNI00_14805; cob(I)alamin adenosyltransferase: cobO (HNI00_09795), HNI00_20995.
2) Adenosyl cobyrinate a,c diamide => Adenosyl cobyrinate hexaamide. Adenosyl cobyrinate a,c diamide + 4 L-Glutamine + 4 ATP + 4 H2O <=> Adenosyl cobyrinate hexaamide + 4 L-Glutamate + 4 Orthophosphate + 4 ADP (R05225, EC 6.3.5.10). Catalysed by adenosylcobyric acid synthase: cobQ (HNI00_01190).
3) Adenosyl cobyrinate hexaamide => Adenosyl cobinamide. ATP + Adenosyl cobyrinate hexaamide + (R)-1-Aminopropan-2-ol <=> ADP + Orthophosphate + Adenosyl cobinamide (R07302, EC 6.3.1.10). Catalysed by adenosylcobinamide-phosphate synthase: HNI00_05345.
4) Adenosyl cobinamide => Adenosyl cobinamide phosphate. Adenosyl cobinamide + ATP <=> Adenosyl cobinamide phosphate + ADP (R05221, EC 2.7.1.156). Catalysed by adenosylcobinamide kinase / adenosylcobinamide-phosphate guanylyltransferase: cobU (HNI00_05545). Alternatively: Adenosyl cobinamide + GTP <=> Adenosyl cobinamide phosphate + GDP (R06558, EC 2.7.1.156). Catalysed by adenosylcobinamide kinase / adenosylcobinamide-phosphate guanylyltransferase: cobU.
* Alternative to steps 3-4: Adenosyl cobyrinate hexaamide => Adenosyl cobinamide phosphate. Adenosyl cobyrinate hexaamide + D-1-Aminopropan-2-ol O-phosphate + ATP <=> Adenosyl cobinamide phosphate + ADP + Orthophosphate (R06529, EC 6.3.1.10). Catalysed by adenosylcobinamide-phosphate synthase: HNI00_05345.
5) Adenosyl cobinamide phosphate => Adenosine-GDP-cobinamide. Adenosyl cobinamide phosphate + GTP <=> Adenosine-GDP-cobinamide + Diphosphate (R05222, EC 2.7.7.62). Catalysed by adenosylcobinamide kinase / adenosylcobinamide-phosphate guanylyltransferase: cobU.
6) New starting compound: Dimethylbenzimidazole => N1-(5-Phospho-alpha-D-ribosyl)-5,6-dimethylbenzimidazole. Reaction R04148. No gene is listed for this step.
7) N1-(5-Phospho-alpha-D-ribosyl)-5,6-dimethylbenzimidazole => alpha-Ribazole. Reaction R04594. No gene is listed for this step.
8) Adenosine-GDP-cobinamide + alpha-Ribazole => Cobamide coenzyme. Cobamide coenzyme + GMP <=> Adenosine-GDP-cobinamide + alpha-Ribazole (R05223, EC 2.7.8.26). Catalysed by adenosylcobinamide-GDP ribazoletransferase: HNI00_15750.

Further reactions
* Coproporphyrin III => Fe-coproporphyrin III. Fe-coproporphyrin III + 2 H+ <=> Coproporphyrin III + Fe2+ (R11329, EC 4.99.1.9). Catalysed by protoporphyrin/coproporphyrin ferrochelatase: HNI00_01225, HNI00_03710.
* Cob(I)yrinate a,c diamide => Adenosyl cobyrinate a,c diamide. Cob(I)yrinate a,c diamide + ATP <=> Adenosyl cobyrinate a,c diamide + Triphosphate (R05220, EC 2.5.1.17). Catalysed by cob(I)alamin adenosyltransferase: HNI00_14805; cob(I)alamin adenosyltransferase: cobO, HNI00_20995.
* Uroporphyrinogen I => Coproporphyrinogen I. Uroporphyrinogen I <=> Coproporphyrinogen I + 4 CO2 (R04972, EC 4.1.1.37). Catalysed by uroporphyrinogen decarboxylase: HNI00_17085.
* Protoporphyrin => Magnesium protoporphyrin. ATP + Protoporphyrin + Magnesium cation + H2O <=> ADP + Orthophosphate + Magnesium protoporphyrin + 2 H+ (R03877, EC 6.6.1.1). Catalysed by magnesium chelatase subunit H: HNI00_05740; magnesium chelatase subunit D: bchD (HNI00_10175); magnesium chelatase subunit I: bchI (HNI00_08555).
* Magnesium protoporphyrin => Magnesium protoporphyrin monomethyl ester. S-Adenosyl-L-methionine + Magnesium protoporphyrin <=> S-Adenosyl-L-homocysteine + Magnesium protoporphyrin monomethyl ester (R04237, EC 2.1.1.11). Catalysed by magnesium-protoporphyrin O-methyltransferase: HNI00_02090.
* Magnesium protoporphyrin monomethyl ester => 13(1)-Hydroxy-magnesium-protoporphyrin IX 13-monomethyl ester. Magnesium protoporphyrin monomethyl ester + NADPH + H+ + Oxygen <=> 13(1)-Hydroxy-magnesium-protoporphyrin IX 13-monomethyl ester + NADP+ + H2O (R06265, EC 1.14.13.81). Catalysed by magnesium-protoporphyrin IX monomethyl ester (oxidative) cyclase: acsF (HNI00_19890).
* 13(1)-Hydroxy-magnesium-protoporphyrin IX 13-monomethyl ester => 13(1)-Oxo-magnesium-protoporphyrin IX 13-monomethyl ester. 13(1)-Hydroxy-magnesium-protoporphyrin IX 13-monomethyl ester + NADPH + H+ + Oxygen <=> 13(1)-Oxo-magnesium-protoporphyrin IX 13-monomethyl ester + NADP+ + 2 H2O (R06266, EC 1.14.13.81). Catalysed by magnesium-protoporphyrin IX monomethyl ester (oxidative) cyclase: acsF.
* 13(1)-Oxo-magnesium-protoporphyrin IX 13-monomethyl ester => Divinylprotochlorophyllide. 13(1)-Oxo-magnesium-protoporphyrin IX 13-monomethyl ester + NADPH + H+ + Oxygen <=> Divinylprotochlorophyllide + NADP+ + 2 H2O (R06267, EC 1.14.13.81). Catalysed by magnesium-protoporphyrin IX monomethyl ester (oxidative) cyclase: acsF.
* Protochlorophyllide => Chlorophyllide. Chlorophyllide + NADP+ <=> Protochlorophyllide + NADPH + H+ (R03845, EC 1.3.1.33). Catalysed by protochlorophyllide reductase: HNI00_02970.
* Chlorophyllide => Chlorophyll a. Chlorophyllide + Phytyl diphosphate <=> Chlorophyll a + Diphosphate (R06284, EC 2.5.1.62). Catalysed by chlorophyll/bacteriochlorophyll a synthase: chlG (HNI00_12410).
* Bacteriochlorophyllide b => Geranylgeranyl bacteriochlorophyllide b. Bacteriochlorophyllide b + Geranylgeranyl diphosphate <=> Geranylgeranyl bacteriochlorophyllide b + Diphosphate (R11517, EC 2.5.1.133). Catalysed by chlorophyll/bacteriochlorophyll a synthase: chlG.
* Geranylgeranyl bacteriochlorophyllide b => Bacteriochlorophyll b. Geranylgeranyl bacteriochlorophyllide b + 3 NADPH + 3 H+ <=> Bacteriochlorophyll b + 3 NADP+ (R11518, EC 1.3.1.111). Catalysed by geranylgeranyl diphosphate/geranylgeranyl-bacteriochlorophyllide a reductase: chlP (HNI00_14050).
* Bacteriochlorophyllide a => Geranylgeranyl bacteriochlorophyllide a. Geranylgeranyl diphosphate + Bacteriochlorophyllide a <=> Geranylgeranyl bacteriochlorophyllide a + Diphosphate (R11514, EC 2.5.1.133). Catalysed by chlorophyll/bacteriochlorophyll a synthase: chlG.
* Geranylgeranyl bacteriochlorophyllide a => Bacteriochlorophyll a. Bacteriochlorophyll a + 3 NADP+ <=> Geranylgeranyl bacteriochlorophyllide a + 3 NADPH + 3 H+ (R11226, EC 1.3.1.111). Catalysed by geranylgeranyl diphosphate/geranylgeranyl-bacteriochlorophyllide a reductase: chlP.
* Chlorophyllide b => Chlorophyll b. Chlorophyllide b + Phytyl diphosphate <=> Chlorophyll b + Diphosphate (R09067, EC 2.5.1.62). Catalysed by chlorophyll/bacteriochlorophyll a synthase: chlG.
* Protochlorophyllide => Chlorophyllide. Chlorophyllide + Oxidized ferredoxin + 2 ADP + 2 Orthophosphate <=> Protochlorophyllide + Reduced ferredoxin + 2 ATP + 2 H2O (R06282, EC 1.3.7.7). Catalysed by light-independent protochlorophyllide reductase subunit L: HNI00_05350; light-independent protochlorophyllide reductase subunit N: HNI00_05360.
* Divinylprotochlorophyllide => Divinyl chlorophyllide a. Divinyl chlorophyllide a + NADP+ <=> Divinylprotochlorophyllide + NADPH + H+ (R06286, EC 1.3.1.33). Catalysed by protochlorophyllide reductase: HNI00_02970.
* Divinylprotochlorophyllide => Protochlorophyllide. Protochlorophyllide + 2 Oxidized ferredoxin <=> Divinylprotochlorophyllide + 2 Reduced ferredoxin + 2 H+ (R11519, EC 1.3.7.13). Catalysed by 3,8-divinyl protochlorophyllide a 8-vinyl-reductase (ferredoxin): HNI00_15000.
* Biliverdin => Bilirubin. Bilirubin + NAD+ <=> Biliverdin + NADH + H+ (R02391, EC 1.3.1.24). Catalysed by biliverdin reductase: HNI00_17595.
* Biliverdin => Bilirubin. Bilirubin + NADP+ <=> Biliverdin + NADPH + H+ (R02393, EC 1.3.1.24). Catalysed by biliverdin reductase: HNI00_17595.
* Biliverdin => (3Z)-Phycocyanobilin. Biliverdin + 4 Reduced ferredoxin <=> (3Z)-Phycocyanobilin + 4 Oxidized ferredoxin (R05817, EC 1.3.7.5). Catalysed by phycocyanobilin:ferredoxin oxidoreductase: HNI00_05930.
* Heme => Heme O. Heme + H2O + trans,trans-Farnesyl diphosphate <=> Heme O + Diphosphate (R07411, EC 2.5.1.141). Catalysed by heme o synthase: HNI00_19875.
* Heme => Biliverdin + Fe2+. Heme + 6 Reduced ferredoxin + 3 Oxygen + 6 H+ <=> Biliverdin + Fe2+ + CO + 6 Oxidized ferredoxin + 3 H2O (R11579, EC 1.14.15.20). Catalysed by heme oxygenase (biliverdin-producing, ferredoxin): HNI00_02080.
* Cob(I)alamin => Cobamide coenzyme. ATP + Cob(I)alamin <=> Triphosphate + Cobamide coenzyme (R01492, EC 2.5.1.17). Catalysed by cob(I)alamin adenosyltransferase: HNI00_14805; cob(I)alamin adenosyltransferase: cobO, HNI00_20995.
* Cobinamide => Adenosyl cobinamide. ATP + Cobinamide <=> Triphosphate + Adenosyl cobinamide (R07268, EC 2.5.1.17). Catalysed by cob(I)alamin adenosyltransferase: HNI00_14805; cob(I)alamin adenosyltransferase: cobO, HNI00_20995.

Other genes on the map
* HNI00_19880: heme
* [EC:6.6.1.1]
* HNI00_03105: ferredoxin:protochlorophyllide reductase (ATP-dependent) subunit

Name of this pathway: Porphyrin metabolism - Thermoleptolyngbya oregonensis
KEGG pathway tog00860
Class: Metabolism > Metabolism of cofactors and vitamins

Modules complete in this genome
* Heme biosynthesis, plants and bacteria, glutamate => heme (M00121)
